Nutrient uptake > nitrogen assimilation > ammonium assimilation > glutamine synthetase activities > cytosolic glutamine synthetase (GLN1)
Helianthus annuus, MapMan bin assignment (PLAZA 5.0)

Identifier: 25.1.4.1.1
Parent bin: Nutrient uptake > nitrogen assimilation > ammonium assimilation > glutamine synthetase activities

Genes assigned to this bin (5):
- HanXRQChr14g0444781
- HanXRQChr16g0511561
- HanXRQChr15g0482901
- HanXRQChr16g0532801
- HanXRQChr07g0191891
